Selenocysteinyl-tRNA(Sec) biosynthesis in Besnoitia besnoiti

Class: Aminoacyl-tRNA biosynthesis. Proteins placed by automatic annotation (unreviewed entries).

Sub-pathway: selenocysteinyl-tRNA(Sec) from L-seryl-tRNA(Sec) (archaeal/eukaryal route)
Step 2 of 2: O-phospho-L-seryl-tRNA(Sec):L-selenocysteinyl-tRNA synthase (EC 2.9.1.2). Genes: BESB_055830 (A0A2A9MKJ0)
  O-phospho-L-seryl-tRNA(Sec) + selenophosphate + H2O = L-selenocysteinyl-tRNA(Sec) + 2 phosphate [RHEA:25041]
